Carbohydrate metabolism > plastidial glycolysis > ATP-dependent phosphofructokinase
Oryza alta, MapMan bin assignment (PLAZA 5.0)

Identifier: 3.12.1
Parent bin: Carbohydrate metabolism > plastidial glycolysis

Genes assigned to this bin (5):
- GWHGAZTO008456
- GWHGAZTO048677
- GWHGAZTO051351
- GWHGAZTO095272
- GWHGAZTO097782
